Polypeptide chain elongation in Pseudobacteriovorax antillogorgiicola

Class: Protein biosynthesis. Proteins placed by automatic annotation (unreviewed entries).

Other members. Genes: efp (SAMN06296036_102356, A0A1Y6BC88)
